L-homocysteine biosynthesis in Lysobacter enzymogenes

Class: Amino-acid biosynthesis. Proteins placed by automatic annotation (unreviewed entries).

Sub-pathway: L-homocysteine from S-adenosyl-L-homocysteine
Step 1 of 1: adenosylhomocysteinase (EC 3.13.2.1). Genes: ahcY (GLE_1033, A0A0S2DD37)
  S-adenosyl-L-homocysteine + H2O = L-homocysteine + adenosine [RHEA:21708]
